Purine nucleoside salvage in Pyrinomonas methylaliphatogenes

Class: Purine metabolism. Proteins placed by automatic annotation (unreviewed entries).

Other members. Genes: PYK22_01508 (A0A0B6WZA2)
